D-galactose detoxification

Organism: Zea mays Ky21
Source: MaizeGDB_E2P2_Ky21 E2P2 pathway table (computationally predicted pathway/genome database)

Identifier: PWY-3821
Synonyms: UDP-D-galatose biosynthesis (from D-galactose)
Pathway class: Detoxification
Linked pathways: UDP-α-D-glucose -> UDP-α-D-xylose biosynthesis -> sucrose biosynthesis I (from photosynthesis)
Evidence in the reference record: computational

Summary (from the reference record of this pathway):
Even at low concentrations, free galactose and its derivatives are toxic to plants. This has been shown to be due to the inhibition of incorporation of glucose into cellulose, which in turns results in an inhibition of elongation of growth. However the molecular basis galactose toxicity is unclear. Feeding inhibitory concentrations of external galactose to intact roots is linked to an increase in galactose-1-phosphate but a decrease of UDP-galactose. It was shown that galactose-1-phosphate can act as a competitive inhibitor of UTP:glucose-1-phosphate uridyl transferase thereby inhibiting the formation of UDP-glucose, a precursor of cellulose biosynthesis (note that it was subsequently argued that the concentration of galactose-1-phosphate used in the experiment is unlikely to be physiological [PMID 9225860]. Other studies using galactose-resistant cell lines offered UDP-galactose as the main toxic metabolite (resistant lines were characterized by increased levels of UDP-galactose-4-epimerase). Irrespective of the exact mode of toxicity, plants must exercise a tight control over the levels of free galactose and its phosphorylated derivatives. Although galactose degradation is often understood to occur via the transfer of the UDP moiety of UDP-glucose to galactose-1-phosphate to form UDP-galactose (Leloir pathway, see galactose degradation I (Leloir pathway)), the degradation of galactose has also been shown in plants to occur via the conversion of galactose-1-phosphate to UDP-galactose by an uridyltransferase using UTP as uridine diphosphate source. The uridylation of galactose-1-phosphate is followed by the epimerization of UDP-galactose into UDP-glucose which is thought to play a central role as 'branch point' metabolite (formation of glucose-1-phosphate for energy needs, synthesis of transportable sucrose, or cell-wall synthesis in developing seedlings).

Steps:
1. α-D-galactopyranose + ATP => H+ + α-D-galactose 1-phosphate + ADP (EC 2.7.1.6; GALACTOKIN-RXN)
   enzyme: galactokinase, encoded by Zm00031ab065910
2. H+ + α-D-galactose 1-phosphate + UTP => UDP-α-D-galactose + diphosphate (EC 2.7.7.10, 2.7.7.64; UTPHEXPURIDYLYLTRANS-RXN)
   enzyme: UTP--hexose-1-phosphate uridylyltransferase, encoded by Zm00031ab007050, Zm00031ab236160, Zm00031ab246860, Zm00031ab246870, Zm00031ab283810
3. UDP-α-D-galactose <=> UDP-α-D-glucose (EC 5.1.3.2; UDPGLUCEPIM-RXN)
   enzyme: UDP-glucose 4-epimerase, encoded by Zm00031ab017450, Zm00031ab044380, Zm00031ab102130, Zm00031ab321040, Zm00031ab322440, Zm00031ab332460

Genes (12): Zm00031ab065910, Zm00031ab007050, Zm00031ab236160, Zm00031ab246860, Zm00031ab246870, Zm00031ab283810, Zm00031ab017450, Zm00031ab044380, Zm00031ab102130, Zm00031ab321040, Zm00031ab322440, Zm00031ab332460
